Organism: Physcomitrium patens
Source: MapMan bin assignment (MapMan store resource 542)

Genes assigned to this bin (1):
- pp3c4_26460v3.1

MapMan bin: Cellular respiration > oxidative phosphorylation > cytochrome c oxidase complex > accessory assembly components > component COX14
Identifier: 2.4.5.3.2
Parent bin: Cellular respiration > oxidative phosphorylation > cytochrome c oxidase complex > accessory assembly components
